Thiamine metabolism - Arabidopsis lyrata (lyrate rockcress)
KEGG pathway aly00730
Organism: Arabidopsis lyrata (lyrate rockcress) (Eukaryotes > Plants > Eudicots > Mustard family)
Genes are placed on KEGG's reference pathway by orthology. The organism may not use every step.
Class: Metabolism > Metabolism of cofactors and vitamins

[Thiamine biosynthesis, plants, AIR (+ NAD+) => TMP/thiamine/TPP (module M00897, complete in this genome)]
1) Glycine + NAD+ => ADP-5-ethyl-4-methylthiazole-2-carboxylate. NAD+ + Glycine + [Protein]-L-cysteine <=> ADP-5-ethyl-4-methylthiazole-2-carboxylate + Nicotinamide + [Protein]-dehydroalanine + 3 H2O (R10685, EC 2.4.2.60). Catalysed by cysteine-dependent adenosine diphosphate thiazole synthase: 9300430.
2) ADP-5-ethyl-4-methylthiazole-2-carboxylate => 2-(2-Carboxy-4-methylthiazol-5-yl)ethyl phosphate. Reaction R10711. No gene is listed for this step.
3) New starting compound: Aminoimidazole ribotide => 4-Amino-2-methyl-5-(phosphooxymethyl)pyrimidine. Aminoimidazole ribotide + S-Adenosyl-L-methionine <=> 4-Amino-2-methyl-5-(phosphooxymethyl)pyrimidine + 5'-Deoxyadenosine + L-Methionine + Formate + CO (R03472, EC 4.1.99.17). Catalysed by phosphomethylpyrimidine synthase: 9317129.
4) 4-Amino-2-methyl-5-(phosphooxymethyl)pyrimidine => 4-Amino-5-hydroxymethyl-2-methylpyrimidine diphosphate. ATP + 4-Amino-2-methyl-5-(phosphooxymethyl)pyrimidine <=> ADP + 4-Amino-5-hydroxymethyl-2-methylpyrimidine diphosphate (R04509, EC 2.7.4.7). Catalysed by hydroxymethylpyrimidine kinase / phosphomethylpyrimidine kinase / thiamine-phosphate diphosphorylase: 9326608.
5) 4-Amino-5-hydroxymethyl-2-methylpyrimidine diphosphate + 2-(2-Carboxy-4-methylthiazol-5-yl)ethyl phosphate => Thiamin monophosphate. 4-Amino-5-hydroxymethyl-2-methylpyrimidine diphosphate + 2-(2-Carboxy-4-methylthiazol-5-yl)ethyl phosphate <=> Thiamin monophosphate + Diphosphate + CO2 (R10712, EC 2.5.1.3). Catalysed by hydroxymethylpyrimidine kinase / phosphomethylpyrimidine kinase / thiamine-phosphate diphosphorylase: 9326608.
6) Thiamin monophosphate => Thiamine. Thiamin monophosphate + H2O <=> Thiamine + Orthophosphate (R02135, EC 3.1.3.100). Catalysed by ribosome biogenesis GTPase / thiamine phosphate phosphatase: 9323187, 9323188; thiamine phosphate phosphatase / amino-HMP aminohydrolase: 9306469.
7) Thiamine => Thiamin diphosphate. ATP + Thiamine <=> AMP + Thiamin diphosphate (R00619, EC 2.7.6.2). Catalysed by thiamine pyrophosphokinase: 9328194.

[Thiamine salvage pathway, HMP/HET => TMP (module M00899, complete in this genome)]
1) 5-(2-Hydroxyethyl)-4-methylthiazole => 4-Methyl-5-(2-phosphooxyethyl)thiazole. ATP + 5-(2-Hydroxyethyl)-4-methylthiazole <=> ADP + 4-Methyl-5-(2-phosphooxyethyl)thiazole (R04448, EC 2.7.1.50). Catalysed by hydroxyethylthiazole kinase: 9319564.
2) New starting compound: 4-Amino-5-hydroxymethyl-2-methylpyrimidine => 4-Amino-2-methyl-5-(phosphooxymethyl)pyrimidine. ATP + 4-Amino-5-hydroxymethyl-2-methylpyrimidine <=> ADP + 4-Amino-2-methyl-5-(phosphooxymethyl)pyrimidine (R03471, EC 2.7.1.49). Catalysed by hydroxymethylpyrimidine kinase / phosphomethylpyrimidine kinase / thiamine-phosphate diphosphorylase: 9326608.
3) 4-Amino-2-methyl-5-(phosphooxymethyl)pyrimidine => 4-Amino-5-hydroxymethyl-2-methylpyrimidine diphosphate. Reaction R04509 (9326608), as in step 4 of module M00897.
4) 4-Amino-5-hydroxymethyl-2-methylpyrimidine diphosphate + 4-Methyl-5-(2-phosphooxyethyl)thiazole => Thiamin monophosphate. 4-Amino-5-hydroxymethyl-2-methylpyrimidine diphosphate + 4-Methyl-5-(2-phosphooxyethyl)thiazole <=> Diphosphate + Thiamin monophosphate (R03223, EC 2.5.1.3). Catalysed by hydroxymethylpyrimidine kinase / phosphomethylpyrimidine kinase / thiamine-phosphate diphosphorylase: 9326608.

[Further reactions]
- Thiamin diphosphate => Thiamin monophosphate. Thiamin diphosphate + H2O <=> Thiamin monophosphate + Orthophosphate (R00615, EC 3.6.1.15, 3.6.1.-). Catalysed by nucleoside-triphosphatase: 9302851; ribosome biogenesis GTPase / thiamine phosphate phosphatase: 9323187, 9323188.
- Thiamin diphosphate => Thiamin triphosphate. Thiamin diphosphate + ADP <=> Thiamin triphosphate + AMP (R11319, EC 2.7.4.3). Catalysed by adenylate kinase: 9299903, 9301865, 9302625, 9304480, 9311883, 9317566, 9317707, 9320324.
- N-Formyl-4-amino-5-aminomethyl-2-methylpyrimidine => 4-Amino-5-aminomethyl-2-methylpyrimidine. N-Formyl-4-amino-5-aminomethyl-2-methylpyrimidine + H2O <=> 4-Amino-5-aminomethyl-2-methylpyrimidine + Formate (R11313, EC 3.5.1.-). Catalysed by formylaminopyrimidine deformylase / aminopyrimidine aminohydrolase: 9319103.
- 4-Amino-5-aminomethyl-2-methylpyrimidine => 4-Amino-5-hydroxymethyl-2-methylpyrimidine. 4-Amino-5-aminomethyl-2-methylpyrimidine + H2O <=> 4-Amino-5-hydroxymethyl-2-methylpyrimidine + Ammonia (R09993, EC 3.5.99.-). Catalysed by formylaminopyrimidine deformylase / aminopyrimidine aminohydrolase: 9319103; thiamine phosphate phosphatase / amino-HMP aminohydrolase: 9306469.
- D-Glyceraldehyde 3-phosphate + Pyruvate => 1-Deoxy-D-xylulose 5-phosphate. Pyruvate + D-Glyceraldehyde 3-phosphate <=> 1-Deoxy-D-xylulose 5-phosphate + CO2 (R05636, EC 2.2.1.7). Catalysed by 1-deoxy-D-xylulose-5-phosphate synthase: 9304269, 9309577, 9319377.
- [Enzyme]-cysteine + L-Cysteine => [Enzyme]-S-sulfanylcysteine. [Enzyme]-cysteine + L-Cysteine <=> [Enzyme]-S-sulfanylcysteine + L-Alanine (R07460, EC 2.8.1.7). Catalysed by cysteine desulfurase: 9302760.

[Compounds on the reference map, across all species]
NAD+; Pyridoxal phosphate; Pyruvate; Glycine; Thiamin diphosphate; L-Tyrosine; L-Cysteine; D-Glyceraldehyde 3-phosphate; Thiamine; Thiamin monophosphate; 4-Amino-5-hydroxymethyl-2-methylpyrimidine; Thiamine acetic acid; Thiamin triphosphate; Aminoimidazole ribotide; 5-(2-Hydroxyethyl)-4-methylthiazole; 4-Methyl-5-(2-phosphooxyethyl)thiazole; 4-Amino-2-methyl-5-(phosphooxymethyl)pyrimidine; 4-Amino-5-hydroxymethyl-2-methylpyrimidine diphosphate; Thiamine aldehyde; 1-Deoxy-D-xylulose 5-phosphate; Iminoglycine; Sulfur-carrier protein; [Enzyme]-cysteine; [Enzyme]-S-sulfanylcysteine; Adenylyl-[sulfur-carrier protein]; Thiocarboxy-[sulfur-carrier protein]; N-Formyl-4-amino-5-aminomethyl-2-methylpyrimidine; 2-[(2R,5Z)-2-Carboxy-4-methylthiazol-5(2H)-ylidene]ethyl phosphate; 2-(2-Carboxy-4-methylthiazol-5-yl)ethyl phosphate; 4-Amino-5-aminomethyl-2-methylpyrimidine; ADP-5-ethyl-4-methylthiazole-2-carboxylate

[Modules complete in this genome]
- Thiamine biosynthesis, plants, AIR (+ NAD+) => TMP/thiamine/TPP (M00897)
- Thiamine salvage pathway, HMP/HET => TMP (M00899)

[Related pathways]
- Glycolysis / Gluconeogenesis; Purine metabolism; Glycine, serine and threonine metabolism; Cysteine and methionine metabolism; Phenylalanine, tyrosine and tryptophan biosynthesis; Vitamin B6 metabolism
